RNA polymerase in Raoultibacter timonensis CE91-St30

Genome GCF_022845715.1 (Actinomycetota); 6 of 16 orthologous groups present.

- RpoA, DNA-directed RNA polymerase, alpha subunit/40 kD subunit (COG0202): MWL89_RS03135 (WP_102379057.1, 316 aa), MWL89_RS04550 (WP_244411930.1, 1472 aa)
- RpoB, DNA-directed RNA polymerase, beta subunit/140 kD subunit (COG0085): MWL89_RS04545 (WP_244411929.1, 1182 aa)
- RpoC, DNA-directed RNA polymerase, beta' subunit/160 kD subunit (COG0086): MWL89_RS04550 (WP_244411930.1, 1472 aa)
- RpoD, DNA-directed RNA polymerase, sigma subunit (sigma70/sigma32) (COG0568): MWL89_RS07115 (WP_244412591.1, 386 aa)
- RpoE, DNA-directed RNA polymerase specialized sigma subunit, sigma24 family (COG1595): MWL89_RS00490 (WP_244387546.1, 207 aa), MWL89_RS02455 (WP_244411619.1, 423 aa), MWL89_RS03190 (WP_244411727.1, 237 aa), MWL89_RS06935 (WP_244412590.1, 204 aa), MWL89_RS08375 (WP_244385699.1, 186 aa), MWL89_RS10160 (WP_244385933.1, 292 aa), MWL89_RS12410 (WP_102380373.1, 162 aa), MWL89_RS13065 (WP_244386559.1, 183 aa)
- RpoN, DNA-directed RNA polymerase specialized sigma subunit, sigma54 homolog (COG1508): MWL89_RS09045 (WP_244385784.1, 461 aa)
Not found in this genome: RpoE (COG3343), RpoEps (COG5503), RpoF (COG1460), RpoZ (COG1758), FliA (COG1191), RPB5 (COG2012), RPB7 (COG1095), RPB9 (COG1594), RPB11 (COG1761), RPC10 (COG1996)
